A KEGG organism pathway
Organism: Pseudomonas tritici (Prokaryotes > Bacteria > other Gammaproteobacteria > Pseudomonas)
Projected from a reference pathway through KEGG orthologs, so not all of it need apply to this organism.

## Reaction sequence 1 (genes listed for only part of it)
Step 1: L-Lysine => 5-Aminopentanamide. L-Lysine + Oxygen <=> 5-Aminopentanamide + CO2 + H2O (R00449, EC 1.13.12.2). Catalysed by lysine 2-monooxygenase: HU722_0026995, HU722_0027275.
Step 2: 5-Aminopentanamide => 5-Aminopentanoate. 5-Aminopentanamide + H2O <=> 5-Aminopentanoate + Ammonia (R02273, EC 3.5.1.30). Catalysed by 5-aminopentanamidase: HU722_0027000.
Step 3: 5-Aminopentanoate <=> 5-Oxopentanoate. 5-Aminopentanoate + 2-Oxoglutarate <=> 5-Oxopentanoate + L-Glutamate (R02274, EC 2.6.1.48). Catalysed by 4-aminobutyrate aminotransferase / (S)-3-amino-2-methylpropionate transaminase / 5-aminovalerate transaminase: gabT (HU722_0018915), HU722_0006805; 5-aminovalerate/4-aminobutyrate aminotransferase: gabT (HU722_0001975).
Step 4: 5-Oxopentanoate <=> Glutarate. 5-Oxopentanoate + NAD+ + H2O <=> Glutarate + NADH + H+ (R02401, EC 1.2.1.20). Catalysed by succinate-semialdehyde dehydrogenase / glutarate-semialdehyde dehydrogenase: HU722_0018930, gabD (HU722_0001970).
Step 5: Glutarate + 2-Oxoglutarate => (S)-2-Hydroxyglutarate + Succinate. Reaction R12216. No gene is listed for this step.
Step 6: (S)-2-Hydroxyglutarate => 2-Oxoglutarate. (S)-2-Hydroxyglutarate + Quinone <=> 2-Oxoglutarate + Hydroquinone (R12217, EC 1.1.5.13). Catalysed by (S)-2-hydroxyglutarate dehydrogenase: lhgO (HU722_0013685).
Step 7: From the product of step 4: Glutarate => Glutaryl-CoA. Glutarate + Succinyl-CoA <=> Glutaryl-CoA + Succinate (R13035, EC 2.8.3.-). Catalysed by glutaryl-CoA transferase: HU722_0001585.
Step 8: Glutaryl-CoA => Crotonoyl-CoA. Glutaryl-CoA + Electron-transferring flavoprotein <=> Crotonoyl-CoA + Reduced electron-transferring flavoprotein + CO2 (R02488, EC 1.3.8.6). Catalysed by glutaryl-CoA dehydrogenase: HU722_0001580.
Step 9: Crotonoyl-CoA => (S)-3-Hydroxybutanoyl-CoA. (S)-3-Hydroxybutanoyl-CoA <=> Crotonoyl-CoA + H2O (R03026, EC 4.2.1.17). Catalysed by enoyl-CoA hydratase: HU722_0015265; 3-hydroxyacyl-CoA dehydrogenase / enoyl-CoA hydratase / 3-hydroxybutyryl-CoA epimerase: HU722_0022230; 3-hydroxyacyl-CoA dehydrogenase / enoyl-CoA hydratase / 3-hydroxybutyryl-CoA epimerase / enoyl-CoA isomerase: fadB (HU722_0008760).
Step 10: (S)-3-Hydroxybutanoyl-CoA <=> Acetoacetyl-CoA. (S)-3-Hydroxybutanoyl-CoA + NAD+ <=> Acetoacetyl-CoA + NADH + H+ (R01975, EC 1.1.1.35). Catalysed by 3-hydroxyacyl-CoA dehydrogenase / enoyl-CoA hydratase / 3-hydroxybutyryl-CoA epimerase: HU722_0022230; 3-hydroxyacyl-CoA dehydrogenase / enoyl-CoA hydratase / 3-hydroxybutyryl-CoA epimerase / enoyl-CoA isomerase: fadB.
Step 11: Acetoacetyl-CoA => Acetyl-CoA. 2 Acetyl-CoA <=> CoA + Acetoacetyl-CoA (R00238, EC 2.3.1.9). Catalysed by acetyl-CoA C-acetyltransferase: HU722_0011170, HU722_0015275, HU722_0016685, HU722_0022235, HU722_0026230, HU722_0004170.

## Reaction sequence 2 (genes listed for only part of it)
Step 1: L-Lysine <=> D-Lysine (R00460, EC 5.1.1.10). Catalysed by amino-acid racemase: HU722_0015360.
Step 2: D-Lysine => 6-Amino-2-oxohexanoate. Reaction R13034. No gene is listed for this step.
Step 3: 6-Amino-2-oxohexanoate => Delta1-Piperideine-2-carboxylate. 6-Amino-2-oxohexanoate <=> Delta1-Piperideine-2-carboxylate + H2O (R04175). Non-enzymatic.
Step 4: Delta1-Piperideine-2-carboxylate => L-Pipecolate. L-Pipecolate + NADP+ <=> Delta1-Piperideine-2-carboxylate + NADPH + H+ (R02203, EC 1.5.1.21). Catalysed by delta1-piperideine-2-carboxylate reductase: HU722_0013355.
Step 5: L-Pipecolate => (S)-2,3,4,5-Tetrahydropyridine-2-carboxylate. (S)-2,3,4,5-Tetrahydropyridine-2-carboxylate <=> L-Pipecolate (R08414). Catalysed by L-pipecolate oxidase: HU722_0003665.
Step 6: (S)-2,3,4,5-Tetrahydropyridine-2-carboxylate => L-2-Aminoadipate 6-semialdehyde. Reaction R02317. No gene is listed for this step.
Step 7: L-2-Aminoadipate 6-semialdehyde <=> L-2-Aminoadipate (R13037). Catalysed by L-aminoadipate-semialdehyde dehydrogenase: HU722_0003660.
Step 8: L-2-Aminoadipate <=> 2-Oxoadipate. L-2-Aminoadipate + 2-Oxoglutarate <=> 2-Oxoadipate + L-Glutamate (R01939, EC 2.6.1.39). Catalysed by 2-aminoadipate transaminase: HU722_0024410.
Step 9: 2-Oxoadipate => (R)-2-Hydroxyglutarate. 2-Oxoadipate + Oxygen <=> (R)-2-Hydroxyglutarate + CO2 (R13011, EC 1.13.11.93). Catalysed by 2-oxoadipate dioxygenase/decarboxylase: HU722_0016960.
Step 10: (R)-2-Hydroxyglutarate => 2-Oxoglutarate. Reaction R13036. No gene is listed for this step.
Step 11: 2-Oxoglutarate => Succinate. Reaction R12216. No gene is listed for this step.

## Further reactions
- [Dihydrolipoyllysine-residue succinyltransferase] S-glutaryldihydrolipoyllysine => Glutaryl-CoA. Glutaryl-CoA + Enzyme N6-(dihydrolipoyl)lysine <=> CoA + [Dihydrolipoyllysine-residue succinyltransferase] S-glutaryldihydrolipoyllysine (R02571, EC 2.3.1.61). Catalysed by 2-oxoglutarate dehydrogenase E2 component (dihydrolipoamide succinyltransferase): odhB (HU722_0009960).
- Enzyme N6-(dihydrolipoyl)lysine => Enzyme N6-(lipoyl)lysine. Enzyme N6-(dihydrolipoyl)lysine + NAD+ <=> Enzyme N6-(lipoyl)lysine + NADH + H+ (R07618, EC 1.8.1.4). Catalysed by dihydrolipoyl dehydrogenase: lpdA (HU722_0011040), lpdA (HU722_0009965).
- 5-Aminopentanal => 5-Aminopentanoate. 5-Aminopentanal + NAD+ + H2O <=> 5-Aminopentanoate + NADH + H+ (R12215, EC 1.2.1.19). Catalysed by aminobutyraldehyde dehydrogenase: HU722_0007125, HU722_0007150.
- L-Hydroxylysine => 5-Phosphooxy-L-lysine. GTP + L-Hydroxylysine <=> GDP + 5-Phosphooxy-L-lysine (R03378, EC 2.7.1.81). Catalysed by hydroxylysine kinase: HU722_0016205.
- 4-Trimethylammoniobutanal => 4-Trimethylammoniobutanoate. 4-Trimethylammoniobutanal + NAD+ + H2O <=> 4-Trimethylammoniobutanoate + NADH + H+ (R03283, EC 1.2.1.3). Catalysed by aldehyde dehydrogenase (NAD+): HU722_0019020.

The pathway described above: Lysine degradation - Pseudomonas tritici
KEGG pathway ptrt00310
Class: Metabolism > Amino acid metabolism

## Modules complete in this genome
- Lysine degradation, bacteria, L-lysine => glutarate => succinate/acetyl-CoA (M00957)
